Glycine biosynthesis in Rhizobium deserti

Class: Amino-acid biosynthesis. Proteins placed by automatic annotation (unreviewed entries).

Sub-pathway: glycine from L-serine
Step 1 of 1: glycine hydroxymethyltransferase (EC 2.1.2.1). Genes: glyA (E2F50_09100, A0A4R5UJK2)
  (6R)-5,10-methylene-5,6,7,8-tetrahydrofolate + glycine + H2O = (6S)-5,6,7,8-tetrahydrofolate + L-serine [RHEA:15481]
